Organism: Solanum lycopersicum
Source: MapMan bin assignment (PLAZA 5.0)

Genes assigned to this bin (1):
- Solyc04g074150.3

MapMan bin: RNA processing > RNA modification > tRNA methylation > TRM11-TRM112 tRNA guanosine-methyltransferase complex > component TRM112
Identifier: 16.5.7.5.2
Parent bin: RNA processing > RNA modification > tRNA methylation > TRM11-TRM112 tRNA guanosine-methyltransferase complex
